Pathway: ABC transporters - Nonlabens marinus
KEGG pathway nmf02010
Organism: Nonlabens marinus (Prokaryotes > Bacteria > Bacteroidota > Nonlabens)
The steps and any description are KEGG's general ones. This genome's genes are matched to them by orthology.
Only part of this genome's gene assignments is listed here.
Class: Environmental Information Processing > Membrane transport

Interactions and regulation (reference wiring, genes placed by orthology)
  Key: -> activation, -| inhibition, => induced expression, =| repressed expression, --- binding, -+- dissociation, ..> indirect effect, -/- lost interaction, ... state change.
  Lipopolysaccharide is linked to NMS_1719 [wzm] (relation type not given)
  Lipoprotein is linked to NMS_2503 [lolD] (relation type not given)
  Lipopolysaccharide is linked to the complex of NMS_0108 [lptG] + NMS_2703 [lptF] (relation type not given)
  Phospholipid is linked to the complex of NMS_2779 [mlaF] + NMS_2778 [mlaE] + NMS_2538 [mlaD] (relation type not given)
  Zinc cation/Manganese/Fe2+ is linked to the complex of NMS_0983 [troB] + NMS_0980 [troD] + NMS_0981 [troC] + NMS_0984 [troA] (relation type not given)

Genes
  NMS_2779: phospholipid/cholesterol/gamma-HCH transport system ATP-binding protein [K02065]
  NMS_2778: phospholipid/cholesterol/gamma-HCH transport system permease protein [K02066]
  NMS_2538: phospholipid/cholesterol/gamma-HCH transport system substrate-binding protein [K02067]
  NMS_2703: lipopolysaccharide export system permease protein [K07091]
  NMS_1719: O-antigen export system, permease protein [K09690]
  NMS_2503: lipoprotein-releasing system ATP-binding protein [K09810; EC 7.6.2.-]
  NMS_0668: cell division transport system permease protein [K09811]
  NMS_1506: cell division transport system ATP-binding protein [K09812]
  NMS_2601: ATP-binding cassette, subfamily B, bacterial MsbA [K11085; EC 7.5.2.6]
  NMS_0984: manganese/zinc/iron transport system substrate-binding protein [K11707]
  NMS_0981: manganese/zinc/iron transport system permease protein [K11708]
  NMS_0980: manganese/zinc/iron transport system permease protein [K11709]
  NMS_0983: manganese/zinc/iron transport system ATP- binding protein [K11710; EC 7.2.2.5]
  NMS_0108: lipopolysaccharide export system permease protein [K11720]
  NMS_1554: ATP-binding cassette, subfamily B, multidrug efflux pump [K18889]
  NMS_1544: ATP-binding cassette, subfamily B, multidrug efflux pump [K18890]
